A KEGG organism pathway
Organism: Idiomarina abyssalis (Prokaryotes > Bacteria > other Gammaproteobacteria > Idiomarina)
Projected from a reference pathway through KEGG orthologs, so not all of it need apply to this organism.
Only part of this genome's gene assignments is listed here.

[Reaction sequence 1]
(1) 3-Phospho-D-glycerate => 3-Phosphonooxypyruvate. 3-Phospho-D-glycerate + NAD+ <=> 3-Phosphonooxypyruvate + NADH + H+ (R01513, EC 1.1.1.95). Catalysed by D-3-phosphoglycerate dehydrogenase / 2-oxoglutarate reductase: serA (K5X84_09890).
(2) 3-Phosphonooxypyruvate => O-Phospho-L-serine. O-Phospho-L-serine + 2-Oxoglutarate <=> 3-Phosphonooxypyruvate + L-Glutamate (R04173, EC 2.6.1.52). Catalysed by phosphoserine aminotransferase: serC (K5X84_05915).
(3) O-Phospho-L-serine => L-Serine. O-Phospho-L-serine + H2O <=> L-Serine + Orthophosphate (R00582, EC 3.1.3.3). Catalysed by phosphoserine phosphatase: serB (K5X84_08860).

[Reaction sequence 2 (genes listed for only part of it)]
(1) Formaldehyde => Glycerone. Reaction R01440.
(2) Glycerone => Glycerone phosphate. Reaction R01011.
(3) Glycerone phosphate <=> D-Fructose 1,6-bisphosphate. D-Fructose 1,6-bisphosphate <=> Glycerone phosphate + D-Glyceraldehyde 3-phosphate (R01068, EC 4.1.2.13). Catalysed by fructose-bisphosphate aldolase, class II: fba (K5X84_10440).
(4) D-Fructose 1,6-bisphosphate => D-Fructose 6-phosphate. D-Fructose 1,6-bisphosphate + H2O <=> D-Fructose 6-phosphate + Orthophosphate (R00762, EC 3.1.3.11). Catalysed by fructose-1,6-bisphosphatase I: K5X84_10695.

[Further reactions]
Glycine => L-Serine. 5,10-Methylenetetrahydrofolate + Glycine + H2O <=> Tetrahydrofolate + L-Serine (R00945, EC 2.1.2.1). Catalysed by glycine hydroxymethyltransferase: K5X84_08840.
Hydroxypyruvate => D-Glycerate. D-Glycerate + NAD+ <=> Hydroxypyruvate + NADH + H+ (R01388, EC 1.1.1.29). Catalysed by glycerate dehydrogenase: K5X84_04765.
2-Phospho-D-glycerate <=> Phosphoenolpyruvate. 2-Phospho-D-glycerate <=> Phosphoenolpyruvate + H2O (R00658, EC 4.2.1.11). Catalysed by enolase 1/2/3: eno (K5X84_07105).
Oxaloacetate => (S)-Malate. (S)-Malate + NAD+ <=> Oxaloacetate + NADH + H+ (R00342, EC 1.1.1.37). Catalysed by malate dehydrogenase: mdh (K5X84_02225).
Acetate <=> Acetyl-CoA. ATP + Acetate + CoA <=> AMP + Diphosphate + Acetyl-CoA (R00235, EC 6.2.1.1). Catalysed by acetyl-CoA synthetase: acs (K5X84_09545).
(2R)-3-Sulfolactate => 3-Sulfopyruvate. (2R)-3-Sulfolactate + NAD+ <=> 3-Sulfopyruvate + NADH + H+ (R07136, EC 1.1.1.37). Catalysed by malate dehydrogenase: mdh.
D-Fructose 6-phosphate => D-Fructose 1,6-bisphosphate. ATP + D-Fructose 6-phosphate <=> ADP + D-Fructose 1,6-bisphosphate (R00756, EC 2.7.1.11). Catalysed by 6-phosphofructokinase 1: K5X84_02950.
L-Serine => 5,10-Methylenetetrahydromethanopterin. L-Serine + 5,6,7,8-Tetrahydromethanopterin <=> 5,10-Methylenetetrahydromethanopterin + Glycine + H2O (R09099, EC 2.1.2.1). Catalysed by glycine hydroxymethyltransferase: K5X84_08840.
2-Phospho-D-glycerate <=> 3-Phospho-D-glycerate (R01518, EC 5.4.2.12). Catalysed by 2,3-bisphosphoglycerate-independent phosphoglycerate mutase: gpmI (K5X84_01075).
Pyruvate => Phosphoenolpyruvate. ATP + Pyruvate + H2O <=> AMP + Phosphoenolpyruvate + Orthophosphate (R00199, EC 2.7.9.2). Catalysed by pyruvate, water dikinase: ppsA (K5X84_06130).
S-(Hydroxymethyl)glutathione => S-Formylglutathione. S-(Hydroxymethyl)glutathione + NAD+ <=> S-Formylglutathione + NADH + H+ (R06983, EC 1.1.1.284). Catalysed by S-(hydroxymethyl)glutathione dehydrogenase / alcohol dehydrogenase: K5X84_08355.
S-Formylglutathione => Formate. S-Formylglutathione + H2O <=> Formate + Glutathione (R00527, EC 3.1.2.12). Catalysed by S-formylglutathione hydrolase: fghA (K5X84_08360).

This pathway is Methane metabolism - Idiomarina abyssalis.
KEGG pathway iab00680
Class: Metabolism > Energy metabolism

[Modules complete in this genome]
Serine biosynthesis, glycerate-3P => serine (M00020)
